1944636.3 (emmamglass/ProbioticsAndWomensHealth): Tyrosine metabolism
Organism: Parabacteroides provencensis
4 reactions and 2 genes.
The model file names no subsystems; reactions are grouped by the subsystem or pathway that their identifiers have in BiGG, VMH, KEGG or MetaCyc, so a group may be only a fragment of its pathway.
Gene identifiers with a prefix, such as psil:PMA3_18105, appear to be sequence matches in KEGG and can belong to other species.

reaction | equation | compartment | EC | gene rule | PMID
rxn02363_c: 3-Hydroxyphenylacetate,NADH:oxygen oxidoreductase (3-hydroxylating) | 3-Hydroxyphenylacetate + NADH + O2 + H+ -> Homoprotocatechuate + H2O + NAD | cytosol | 1.14.13.3, 1.14.14.9 | psil:PMA3_18105 | -
rxn00801_c: 3-Fumarylpyruvate Fumarylhydrolase | 3-Fumarylpyruvate + H2O -> Pyruvate + H+ + Fumarate | cytosol | 3.7.1.-, 3.7.1.20, 3.7.1.5 | bfb:VU15_18020 | -
rxn00033_c: 4-Hydroxyphenylpyruvate:oxygen oxidoreductase (decarboxylating) | 2 p-hydroxyphenylpyruvate + O2 -> 2 4-Hydroxyphenylacetate + 2 CO2 | cytosol | 1.2.3.13 | - | -
rxn01945_c: 4-hydroxyphenylacetate,NADH:oxygen oxidoreductase (3-hydroxylating) | 4-Hydroxyphenylacetate + NADH + O2 + H+ -> Homoprotocatechuate + H2O + NAD | cytosol | 1.14.13.3, 1.14.14.9 | psil:PMA3_18105 | -

Genes: psil:PMA3_18105, bfb:VU15_18020